One subsystem of Gut microbiome atlas model msp_0761, a genome-scale metabolic model of unclassified Clostridiales 5 (metagenomic species pangenome msp_0761): 12 reactions.
The model file names no subsystems; reactions are grouped by the subsystem or pathway that their identifiers have in BiGG, VMH, KEGG or MetaCyc, so a group may be only a fragment of its pathway.

- H2O + Glycerophosphocholine -> Glycerol-3-phosphate + Choline in the cytosol. sn-Glycero-3-phosphocholine glycerophosphohydrolase (EC 3.1.4.2, 3.1.4.46), no gene assigned.
- FAD + Glycerol-3-phosphate <-> Glycerone-phosphate + FADH2 in the cytosol. sn-Glycerol-3-phosphate:(acceptor) 2-oxidoreductase (EC 1.1.99.5), no gene assigned.
- NADH + H+ + Glycerone-phosphate -> NAD + Glycerol-3-phosphate in the cytosol. sn-Glycerol-3-phosphate:NAD+ 2-oxidoreductase (EC 1.1.1.8, 1.1.1.94, 1.1.1.261), no gene assigned.
- Glycerol-3-phosphate + CDP-diacylglycerol -> CMP + Phosphatidylglycerophosphate in the cytosol. CDPdiacylglycerol:sn-glycerol-3-phosphate 3-phosphatidyltransferase (EC 2.7.8.5), no gene assigned.
- H2O + Phosphatidylglycerophosphate -> Phosphate + H+ + Phosphatidylglycerol in the cytosol. Phosphatidylglycerophosphate phosphohydrolase (EC 3.1.3.27), no gene assigned.
- CDP-diacylglycerol + Phosphatidylglycerol -> CMP + Cardiolipin in the cytosol. rxn06081 (EC 2.7.8.-), no gene assigned.
- NADPH + H+ + Glycerone-phosphate -> NADP + Glycerol-3-phosphate in the cytosol. sn-Glycerol-3-phosphate:NADP+ 2-oxidoreductase (EC 1.1.1.261, 1.1.1.94), no gene assigned.
- H2O + Glycerophosphoethanolamine -> Glycerol-3-phosphate + Aminoethanol in the cytosol. sn-Glycero-3-phosphoethanolamine glycerophosphohydrolase (EC 3.1.4.2, 3.1.4.46), no gene assigned.
- Aminoethanol -> NH3 + Acetaldehyde in the cytosol. Ethanolamine ammonia-lyase (EC 4.3.1.7), no gene assigned.
- CTP + 1,2-diacyl-sn-glycerol 3-phosphate <-> PPi + CDP-diacylglycerol in the cytosol. CTP:phosphatidate cytidyltransferase (EC 2.7.7.41), no gene assigned.
- H+ + ps_BS -> CO2 + Phosphatidylethanolamine in the cytosol. Phsophatidyl-L-serine carboxy-lyase (EC 4.1.1.65), no gene assigned.
- H2O + Phosphatidylethanolamine -> Carboxylic acid + H+ + L-1-Lysophosphatidylethanolamine in the cytosol. Phosphatidylethanolamine 1-acylhydrolase (EC 3.1.1.32), no gene assigned.

Subsystem: Glycerophospholipid metabolism